Pathway: Benzoate degradation - Luteibacter aegosomatissinici
KEGG pathway laeo00362
Organism: Luteibacter aegosomatissinici (Prokaryotes > Bacteria > other Gammaproteobacteria > Luteibacter)
Genes are placed on KEGG's reference pathway by orthology. The organism may not use every step.
Only part of this genome's gene assignments is listed here.
Class: Metabolism > Xenobiotics biodegradation and metabolism

Reactions
- 2-Hydroxymuconate semialdehyde => 2-Hydroxymuconate. 2-Hydroxymuconate semialdehyde + NAD+ + H2O <=> 2-Hydroxymuconate + NADH + H+ (R02762, EC 1.2.1.85). Catalysed by aminomuconate-semialdehyde/2-hydroxymuconate-6-semialdehyde dehydrogenase: L2Y97_15665.
- 3-Hydroxypimeloyl-CoA => 3-Oxopimeloyl-CoA. 3-Hydroxypimeloyl-CoA + NAD+ <=> 3-Oxopimeloyl-CoA + NADH + H+ (R05305, EC 1.1.1.35). Catalysed by 3-hydroxyacyl-CoA dehydrogenase / enoyl-CoA hydratase / 3-hydroxybutyryl-CoA epimerase: L2Y97_09130.
- Crotonoyl-CoA => (S)-3-Hydroxybutanoyl-CoA. (S)-3-Hydroxybutanoyl-CoA <=> Crotonoyl-CoA + H2O (R03026, EC 4.2.1.17). Catalysed by 3-hydroxyacyl-CoA dehydrogenase / enoyl-CoA hydratase / 3-hydroxybutyryl-CoA epimerase: L2Y97_09130.
- Acetoacetyl-CoA => Acetyl-CoA. 2 Acetyl-CoA <=> CoA + Acetoacetyl-CoA (R00238, EC 2.3.1.9). Catalysed by acetyl-CoA C-acetyltransferase: L2Y97_21155.
